Lipid metabolism > fatty acid biosynthesis > fatty acid desaturation > delta-9 stearoyl-ACP desaturase
Capsicum annuum, MapMan bin assignment (PLAZA 5.0)

Identifier: 5.1.7.2
Parent bin: Lipid metabolism > fatty acid biosynthesis > fatty acid desaturation

Genes assigned to this bin (6):
- CAN.G115.10
- CAN.G1279.3
- CAN.G136.2
- CAN.G321.4
- CAN.G373.5
- CAN.G833.3
